# Pinene, camphor and geraniol degradation - Micromonospora endophytica
KEGG pathway meno00907
Organism: Micromonospora endophytica (Prokaryotes > Bacteria > Actinomycetota > Micromonospora)
Genes are placed on KEGG's reference pathway by orthology. The organism may not use every step.
Only part of this genome's gene assignments is listed here.
Class: Metabolism > Metabolism of terpenoids and polyketides

[Reactions]
* 3-Hydroxy-3-(4-methylpent-3-en-1-yl)glutaryl-CoA => 7-Methyl-3-oxo-6-octenoyl-CoA. 3-Hydroxy-3-(4-methylpent-3-en-1-yl)glutaryl-CoA <=> 7-Methyl-3-oxo-6-octenoyl-CoA + Acetate (R08090, EC 4.1.3.4). Catalysed by hydroxymethylglutaryl-CoA lyase: Jiend_28020.
* 7-Methyl-3-oxo-6-octenoyl-CoA => 5-Methylhex-4-enoyl-CoA. 7-Methyl-3-oxo-6-octenoyl-CoA + CoA <=> 5-Methylhex-4-enoyl-CoA + Acetyl-CoA (R08091, EC 2.3.1.16). Catalysed by acetyl-CoA acyltransferase: Jiend_11510, fadA (Jiend_29760).
* (2E)-5-Methylhexa-2,4-dienoyl-CoA => 3-Hydroxy-5-methylhex-4-enoyl-CoA. (2E)-5-Methylhexa-2,4-dienoyl-CoA + H2O <=> 3-Hydroxy-5-methylhex-4-enoyl-CoA (R08093, EC 4.2.1.17). Catalysed by enoyl-CoA hydratase: paaG_1 (Jiend_15220).
* 5-Methyl-3-oxo-4-hexenoyl-CoA => 3-Methylcrotonyl-CoA. 5-Methyl-3-oxo-4-hexenoyl-CoA + CoA <=> 3-Methylcrotonyl-CoA + Acetyl-CoA (R08095, EC 2.3.1.16). Catalysed by acetyl-CoA acyltransferase: Jiend_11510, fadA.
* cis-2-Methyl-5-isopropylhexa-2,5-dienoyl-CoA => 3-Hydroxy-2,6-dimethyl-5-methylene-heptanoyl-CoA. cis-2-Methyl-5-isopropylhexa-2,5-dienoyl-CoA + H2O <=> 3-Hydroxy-2,6-dimethyl-5-methylene-heptanoyl-CoA (R06411, EC 4.2.1.17). Catalysed by enoyl-CoA hydratase: paaG_1.
* trans-2-Methyl-5-isopropylhexa-2,5-dienoyl-CoA => 3-Hydroxy-2,6-dimethyl-5-methylene-heptanoyl-CoA. trans-2-Methyl-5-isopropylhexa-2,5-dienoyl-CoA + H2O <=> 3-Hydroxy-2,6-dimethyl-5-methylene-heptanoyl-CoA (R06412, EC 4.2.1.17). Catalysed by enoyl-CoA hydratase: paaG_1.
